One subsystem of AGORA2 Brevibacillus brevis FJAT 0809 GLX, a genome-scale metabolic model of Brevibacillus brevis FJAT 0809 GLX, version 2.01: 5 reactions and 4 genes.

1. Propanoate:CoA ligase (AMP-forming) irreversible
   ATP + H+ + Propionate -> Propinol adenylate + Diphosphate  (cytosol)
   Genes: MYS_RS0105840

2. Propinol Adenylate:Coa Ligase (AMP-Forming) Ec:6.2.1.17 Ec:6.2.1.1
   Propinol adenylate + CoA <-> AMP + H+ + Propanoyl-CoA  (cytosol)
   Genes: MYS_RS0105840

3. ATP:(R)-Glycerate 3-Phosphotransferase Ec:2.7.1.31
   ATP + D-glycerate -> 3-Phospho-D-glycerate + ADP + H+  (cytosol)
   Genes: WP_016738810.1 or MYS_RS0100685

4. Isocitrate:NADP+ Oxidoreductase (Decarboxylating) Ec:1.1.1.42
   Isocitrate + NADP+ <-> oxalatosuccinate(3-) + H+ + NADPH  (cytosol)
   Genes: MYS_RS0100185

5. Oxalosuccinate:NADP+ Oxidoreductase (Decarboxylating) Ec:1.1.1.42
   oxalatosuccinate(3-) + H+ -> 2-Oxoglutarate + CO2  (cytosol)
   Genes: MYS_RS0100185

Genes: MYS_RS0100185, MYS_RS0105840, WP_016738810.1, MYS_RS0100685

Subsystem: Unassigned